Organism: Breznakia blatticola. Proteins placed by automatic annotation (unreviewed entries).

Sub-pathway: glycine from L-serine
Step 1 of 1: glycine hydroxymethyltransferase (EC 2.1.2.1). Genes: glyA (EDD63_1409, A0A4R7ZHN9)
  (6R)-5,10-methylene-5,6,7,8-tetrahydrofolate + glycine + H2O = (6S)-5,6,7,8-tetrahydrofolate + L-serine [RHEA:15481]

Pathway: glycine biosynthesis (amino-acid biosynthesis) in Breznakia blatticola.
